Organism: Mesorhizobium alhagi CCNWXJ12-2. Proteins placed by automatic annotation (unreviewed entries).

Member: UDP-N-acetylglucosamine diphosphorylase (EC 2.7.7.23); glucosamine-1-phosphate N-acetyltransferase (EC 2.3.1.157). Genes: glmU (MAXJ12_21040, H0HVK1)
  N-acetyl-alpha-D-glucosamine 1-phosphate + UTP + H(+) = UDP-N-acetyl-alpha-D-glucosamine + diphosphate [RHEA:13509]
  alpha-D-glucosamine 1-phosphate + acetyl-CoA = N-acetyl-alpha-D-glucosamine 1-phosphate + CoA + H(+) [RHEA:13725]
Member: UDP-3-O-(3-hydroxymyristoyl)glucosamine N-acyltransferase (EC 2.3.1.191). Genes: lpxD (MAXJ12_21749, H0HVZ2)
  a UDP-3-O-[(3R)-3-hydroxyacyl]-alpha-D-glucosamine + a (3R)-hydroxyacyl-[ACP] = a UDP-2-N,3-O-bis[(3R)-3-hydroxyacyl]-alpha-D-glucosamine + holo-[ACP] + H(+) [RHEA:53836]

Pathway: LPS lipid A biosynthesis (bacterial outer membrane biogenesis) in Mesorhizobium alhagi CCNWXJ12-2.
